ABC transporters in Sungouiella intermedia
Subsystem of Candida_intermedia (sint-GEM), a genome-scale metabolic model of Sungouiella intermedia. It holds 10 reactions and 2 genes.

reaction | equation | compartment | EC | gene rule | PMID
r_2219: fatty acyl-CoA transport via ABC system (C12:0) | ATP [cytoplasm] + H2O [cytoplasm] + lauroyl-CoA [cytoplasm] => ADP [cytoplasm] + H+ [cytoplasm] + lauroyl-CoA [peroxisome] + phosphate [cytoplasm] | several | - | YKL188C and YPL147W | 17010456
r_2220: fatty acyl-CoA transport via ABC system (C14:0) | ATP [cytoplasm] + H2O [cytoplasm] + myristoyl-CoA [cytoplasm] => ADP [cytoplasm] + H+ [cytoplasm] + myristoyl-CoA [peroxisome] + phosphate [cytoplasm] | several | - | YKL188C and YPL147W | 17010456
r_2221: fatty acyl-CoA transport via ABC system (C16:0) | ATP [cytoplasm] + H2O [cytoplasm] + palmitoyl-CoA [cytoplasm] => ADP [cytoplasm] + H+ [cytoplasm] + palmitoyl-CoA [peroxisome] + phosphate [cytoplasm] | several | - | YKL188C and YPL147W | 17010456
r_2222: fatty acyl-CoA transport via ABC system (C16:1) | ATP [cytoplasm] + H2O [cytoplasm] + palmitoleoyl-CoA(4-) [cytoplasm] => ADP [cytoplasm] + H+ [cytoplasm] + phosphate [cytoplasm] + palmitoleoyl-CoA(4-) [peroxisome] | several | - | YKL188C and YPL147W | 17010456
r_2223: fatty acyl-CoA transport via ABC system (C18:0) | ATP [cytoplasm] + H2O [cytoplasm] + stearoyl-CoA [cytoplasm] => ADP [cytoplasm] + H+ [cytoplasm] + phosphate [cytoplasm] + stearoyl-CoA [peroxisome] | several | - | YKL188C and YPL147W | 17010456
r_2224: fatty acyl-CoA transport via ABC system (C18:1) | ATP [cytoplasm] + H2O [cytoplasm] + oleoyl-CoA [cytoplasm] => ADP [cytoplasm] + H+ [cytoplasm] + oleoyl-CoA [peroxisome] + phosphate [cytoplasm] | several | - | YKL188C and YPL147W | 17010456
r_2225: fatty acyl-CoA transport via ABC system (C20:0) | ATP [cytoplasm] + H2O [cytoplasm] + icosanoyl-CoA [cytoplasm] => ADP [cytoplasm] + H+ [cytoplasm] + phosphate [cytoplasm] + icosanoyl-CoA [peroxisome] | several | - | YKL188C and YPL147W | 17010456
r_2226: fatty acyl-CoA transport via ABC system (C22:0) | ATP [cytoplasm] + H2O [cytoplasm] + docosanoyl-CoA [cytoplasm] => ADP [cytoplasm] + H+ [cytoplasm] + phosphate [cytoplasm] + docosanoyl-CoA [peroxisome] | several | - | YKL188C and YPL147W | 17010456
r_2227: fatty acyl-CoA transport via ABC system (C24:0) | ATP [cytoplasm] + H2O [cytoplasm] + tetracosanoyl-CoA [cytoplasm] => ADP [cytoplasm] + H+ [cytoplasm] + phosphate [cytoplasm] + tetracosanoyl-CoA [peroxisome] | several | - | YKL188C and YPL147W | 17010456
r_2228: fatty acyl-CoA transport via ABC system (C26:0) | ATP [cytoplasm] + H2O [cytoplasm] + hexacosanoyl-CoA [cytoplasm] => ADP [cytoplasm] + H+ [cytoplasm] + hexacosanoyl-CoA [peroxisome] + phosphate [cytoplasm] | several | - | YKL188C and YPL147W | 17010456